One subsystem of EMBL GEMs Streptosporangium roseum DSM 43021, a genome-scale metabolic model of Streptosporangium roseum DSM 43021: 3 reactions and 4 genes.
The model file names no subsystems; reactions are grouped by the subsystem or pathway that their identifiers have in BiGG, VMH, KEGG or MetaCyc, so a group may be only a fragment of its pathway.

- FMN + H+ + Nicotinamide adenine dinucleotide phosphate - reduced -> Nicotinamide adenine dinucleotide phosphate + Flavin mononucleotide reduced in the cytosol. FMN reductase  NADPH dependent, no gene assigned.
- 2 H+ [cytosol] + 0.5 O2 [cytosol] + Menaquinol 7 [cytosol] -> H2O [cytosol] + 2 H+ [extracellular space] + Menaquinone 7 [cytosol]. Menaquinol oxidase  71 protons, encoded by WP_012891154.1 and WP_012891208.1.
- H+ + Nicotinamide adenine dinucleotide - reduced + Menaquinone 7 -> Nicotinamide adenine dinucleotide + Menaquinol 7 in the cytosol. NADH dehydrogenase  Menaquinone 7  no proton, encoded by WP_012889801.1 or WP_012891650.1.

Subsystem: Membrane bioenergetics